Organism: Eurypyga helias. Proteins placed by automatic annotation (unreviewed entries).

Member: small monomeric GTPase (EC 3.6.5.2). Genes: N326_00738 (A0A093JNB0)
  GTP + H2O = GDP + phosphate + H(+) [RHEA:19669]
Other members. Genes: N326_05870 (A0A093IB45), N326_11898 (A0A093IBI9), N326_11504 (A0A093ICZ7), N326_01472 (A0A093IDU6), N326_12986 (A0A093IE67), N326_01234 (A0A093IED2), N326_11065 (A0A093IG11), N326_08971 (A0A093IHE3), N326_02493 (A0A093IJ52), N326_04855 (A0A093ILP6), N326_01034 (A0A093IM40), N326_08685 (A0A093IMJ8), N326_01357 (A0A093IP80), N326_07218 (A0A093IQ91), N326_03781 (A0A093IRK0), N326_02172 (A0A093IT33), N326_03753 (A0A093IU78), N326_04564 (A0A093IU95), N326_07290 (A0A093IW35), N326_10372 (A0A093IWR2), N326_12856 (A0A093IWV8), N326_02984 (A0A093IXB6), N326_10184 (A0A093IZ53), N326_13001 (A0A093J0V9), N326_08441 (A0A093J1H2), N326_11090 (A0A093J1N8), N326_01867 (A0A093J273), N326_01026 (A0A093J321), N326_10260 (A0A093J5W2), N326_07272 (A0A093J6T5), N326_02458 (A0A093J8J1), N326_10486 (A0A093J9I4), N326_12605 (A0A093J9K3), N326_10750 (A0A093JB43), N326_06216 (A0A093JDU1), N326_13320 (A0A093JEA3), N326_03742 (A0A093JKE6), N326_05067 (A0A093JKV8), N326_09860 (A0A093JMQ9), N326_11152 (A0A093JP38), N326_04628 (A0A093KI73), N326_12408 (A0A093KMY2), N326_10061 (A0A093KRI5), N326_12999 (A0A093KWY1), N326_09869 (A0A093KXX3), N326_11171 (A0A093L8Z8), N326_05497 (A0A093LCY3), N326_02806 (A0A093LDD8), N326_02152 (A0A093LE50), N326_07691 (A0A093LHX4), N326_10601 (A0A093LMN6), N326_03823 (A0A093LSX5)

Pathway: protein ubiquitination (protein modification) in Eurypyga helias.
